MapMan bin: Carbohydrate metabolism > starch metabolism > biosynthesis > ISA1-ISA2 isoamylase-type starch debranching complex
Species: Spirodela polyrhiza
Database: MapMan bin assignment (PLAZA 5.0)
Identifier: 3.2.2.6
Parent bin: Carbohydrate metabolism > starch metabolism > biosynthesis
Child terms with annotated genes: Carbohydrate metabolism > starch metabolism > biosynthesis > ISA1-ISA2 isoamylase-type starch debranching complex > component ISA2 (1)

Carbohydrate metabolism > starch metabolism > biosynthesis > ISA1-ISA2 isoamylase-type starch debranching complex > component ISA2 (1):
- Spipo3G0051400
